Organism: Megamonas funiformis YIT 11815
Category: Metabolite Pathway / Metabolic
Propagated by homology from SMP0000845

Compounds and other labels in the diagram
Adenosine diphosphate; Adenosine triphosphate; aldehydo-D-allose 6-phosphate; D-allopyranose; D-allulose 6-phosphate; Hydrogen Ion; Phosphate; Water; β-D-fructofuranose 6-phosphate

Summary
D-allose can be used as source of carbon for E.coli. D-allose is imported into E.coli by D-allose ABC transporter without phosphorylation. Allose-6-phosphate isomerase and allulose-6-phosphate 3-epimerase catalyze the remaining reactions resulting in D-allulose 6 phosphate and Beta-D-fructofuranose 6-phosphate respectively. Once Beta D fructofuranose 6-phosphate is synthesized, it can be used in the glycolysis and pyruvatedehydrogenase pathway.

Pathway: D-Allulose Degradation (SMP0344581, PW350320)